# Glyoxylate and dicarboxylate metabolism - Gordonia sp. KTR9
KEGG pathway gor00630
Organism: Gordonia sp. KTR9 (Prokaryotes > Bacteria > Actinomycetota > Gordonia)
The steps and any description are KEGG's general ones. This genome's genes are matched to them by orthology.
Class: Metabolism > Carbohydrate metabolism

[Glyoxylate cycle (module M00012, complete in this genome)]
(1) Acetyl-CoA + Oxaloacetate <=> Citrate. Citrate + CoA <=> Acetyl-CoA + H2O + Oxaloacetate (R00351, EC 2.3.3.1). Catalysed by citrate synthase: KTR9_1165, KTR9_1177.
(2) Citrate <=> cis-Aconitate. Citrate <=> cis-Aconitate + H2O (R01325, EC 4.2.1.3). Catalysed by aconitate hydratase: KTR9_2319, KTR9_4710.
(3) cis-Aconitate <=> Isocitrate. Isocitrate <=> cis-Aconitate + H2O (R01900, EC 4.2.1.3). Catalysed by aconitate hydratase: KTR9_2319, KTR9_4710.
(4) Isocitrate => Glyoxylate. Isocitrate <=> Succinate + Glyoxylate (R00479, EC 4.1.3.1). Catalysed by isocitrate/methylisocitrate lyase: KTR9_0648.
(5) Acetyl-CoA + Glyoxylate <=> (S)-Malate. (S)-Malate + CoA <=> Acetyl-CoA + H2O + Glyoxylate (R00472, EC 2.3.3.9). Catalysed by malate synthase: KTR9_2643.
(6) (S)-Malate <=> Oxaloacetate. (S)-Malate + NAD+ <=> Oxaloacetate + NADH + H+ (R00342, EC 1.1.1.37). Catalysed by malate dehydrogenase: KTR9_2656.

[Propanoyl-CoA metabolism, propanoyl-CoA => succinyl-CoA (module M00741, complete in this genome)]
(1) Propanoyl-CoA => (S)-Methylmalonyl-CoA. ATP + Propanoyl-CoA + HCO3- <=> ADP + Orthophosphate + (S)-Methylmalonyl-CoA (R01859, EC 6.4.1.3). Catalysed by acetyl-CoA/propionyl-CoA/long-chain acyl-CoA carboxylase, biotin carboxylase, biotin carboxyl carrier protein: KTR9_1770; acetyl-CoA/propionyl-CoA carboxylase carboxyl transferase subunit: KTR9_3117; propionyl-CoA/long-chain acyl-CoA carboxylase carboxyl transferase subunit: KTR9_1777; acyl-CoA carboxylase epsilon subunit: KTR9_1776.
(2) (S)-Methylmalonyl-CoA => (R)-Methylmalonyl-CoA. (R)-Methylmalonyl-CoA <=> (S)-Methylmalonyl-CoA (R02765, EC 5.1.99.1). Catalysed by methylmalonyl-CoA/ethylmalonyl-CoA epimerase: KTR9_1884.
(3) (R)-Methylmalonyl-CoA <=> Succinyl-CoA (R00833, EC 5.4.99.2). Catalysed by methylmalonyl-CoA mutase: KTR9_2335, KTR9_2336.

[Further reactions]
Acetyl-CoA => Acetoacetyl-CoA. 2 Acetyl-CoA <=> CoA + Acetoacetyl-CoA (R00238, EC 2.3.1.9). Catalysed by acetyl-CoA C-acetyltransferase: KTR9_0566, KTR9_1441, KTR9_1543, KTR9_1591, KTR9_1885, KTR9_2811, KTR9_2852, KTR9_3400, ltp3 (KTR9_3898), KTR9_4095, KTR9_4297, KTR9_4356, KTR9_4412.
(2S)-Ethylmalonyl-CoA <=> (2R)-Ethylmalonyl-CoA (R09979, EC 5.1.99.1). Catalysed by methylmalonyl-CoA/ethylmalonyl-CoA epimerase: KTR9_1884.
2-Phosphoglycolate => Glycolate. 2-Phosphoglycolate + H2O <=> Glycolate + Orthophosphate (R01334, EC 3.1.3.18). Catalysed by phosphoglycolate phosphatase: KTR9_3085.
Glycolate + Oxygen <=> Glyoxylate + Hydrogen peroxide (R00475, EC 1.1.3.15). Catalysed by glycolate dehydrogenase FAD-linked subunit: KTR9_4163.
Hydrogen peroxide => Oxygen. 2 Hydrogen peroxide <=> Oxygen + 2 H2O (R00009, EC 1.11.1.6). Catalysed by catalase: KTR9_4576.
Glyoxylate + L-Glutamate => 2-Oxoglutarate + Glycine. Glycine + 2-Oxoglutarate <=> Glyoxylate + L-Glutamate (R00372, EC 2.6.1.-). Catalysed by 2-aminoadipate transaminase: KTR9_4009.
Glyoxylate => Glycine. L-Alanine + Glyoxylate <=> Pyruvate + Glycine (R00369, EC 2.6.1.-). Catalysed by 2-aminoadipate transaminase: KTR9_4009.
Glycine => L-Serine. 5,10-Methylenetetrahydrofolate + Glycine + H2O <=> Tetrahydrofolate + L-Serine (R00945, EC 2.1.2.1). Catalysed by glycine hydroxymethyltransferase: KTR9_1624, KTR9_1858.
Hydroxypyruvate => D-Glycerate. D-Glycerate + NAD+ <=> Hydroxypyruvate + NADH + H+ (R01388, EC 1.1.1.26). Catalysed by glyoxylate reductase: KTR9_3054.
Glycine => Ammonia. Glycine + Tetrahydrofolate + NAD+ <=> 5,10-Methylenetetrahydrofolate + Ammonia + CO2 + NADH + H+ (R01221, EC 1.4.1.27). Catalysed by glycine cleavage system P protein (glycine dehydrogenase): KTR9_2645; dihydrolipoyl dehydrogenase: KTR9_0639; glycine cleavage system T protein (aminomethyltransferase): KTR9_3063; glycine cleavage system H protein: KTR9_2650.
2-Oxoglutarate + Glyoxylate => 2-Hydroxy-3-oxoadipate. 2-Hydroxy-3-oxoadipate + CO2 <=> 2-Oxoglutarate + Glyoxylate (R00474, EC 2.2.1.5). Catalysed by multifunctional 2-oxoglutarate metabolism enzyme: KTR9_1831.
Glycolate => Glyoxylate. Glycolate + Acceptor <=> Glyoxylate + Reduced acceptor (R00476, EC 1.1.99.14). Catalysed by glycolate dehydrogenase FAD-linked subunit: KTR9_4163.
Glycolate <=> Glyoxylate. Glycolate + NAD+ <=> Glyoxylate + NADH + H+ (R00717, EC 1.1.1.26). Catalysed by glyoxylate reductase: KTR9_3054.
L-Glutamate => L-Glutamine. ATP + L-Glutamate + Ammonia <=> ADP + Orthophosphate + L-Glutamine (R00253, EC 6.3.1.2). Catalysed by glutamine synthetase: KTR9_1224, KTR9_3071, KTR9_3076, KTR9_4675.
D-Glycerate => 2-Phospho-D-glycerate. D-Glycerate + ATP <=> 2-Phospho-D-glycerate + ADP (R08572, EC 2.7.1.165). Catalysed by glycerate 2-kinase: KTR9_3058, KTR9_4292.
Acetate => Acetyl-CoA. ATP + Acetate + CoA <=> AMP + Diphosphate + Acetyl-CoA (R00235, EC 6.2.1.1). Catalysed by acetyl-CoA synthetase: KTR9_0072, KTR9_0423, KTR9_3996.
N-Formylderivatives => Formate. 10-Formyltetrahydrofolate + H2O <=> Formate + Tetrahydrofolate (R00944, EC 3.5.1.10). Catalysed by formyltetrahydrofolate deformylase: KTR9_0672, KTR9_1191.

[Modules complete in this genome]
Glyoxylate cycle (M00012)
Propanoyl-CoA metabolism, propanoyl-CoA => succinyl-CoA (M00741)
Glycine cleavage system (M00621)
